Histidine biosynthesis in Phnomibacter ginsenosidimutans SB-02

Genome GCF_009740285.1 (Bacteroidota); 11 of 11 orthologous groups present.

- PrsA, Phosphoribosylpyrophosphate synthetase (COG0462; EC 2.7.6.1): GLV81_RS11790 (WP_157479041.1, 315 aa)
  D-ribose 5-phosphate + ATP = 5-phospho-alpha-D-ribose 1-diphosphate + AMP + H(+)
- HisG, ATP phosphoribosyltransferase (COG0040; EC 2.4.2.17): GLV81_RS13540 (WP_157479341.1, 284 aa)
  1-(5-phospho-beta-D-ribosyl)-ATP + diphosphate = 5-phospho-alpha-D-ribose 1-diphosphate + ATP
- HisI2, Phosphoribosyl-ATP pyrophosphohydrolase (COG0140; EC 3.6.1.31): GLV81_RS13500 (WP_157479335.1, 199 aa)
  1-(5-phospho-beta-D-ribosyl)-ATP + H2O = 1-(5-phospho-beta-D-ribosyl)-5'-AMP + diphosphate + H(+)
- HisI1, Phosphoribosyl-AMP cyclohydrolase (COG0139; EC 3.5.4.19): GLV81_RS13500 (WP_157479335.1, 199 aa)
  1-(5-phospho-beta-D-ribosyl)-5'-AMP + H2O = 1-(5-phospho-beta-D-ribosyl)-5-[(5-phospho-beta-D-ribosylamino)methylideneamino]imidazole-4-carboxamide
- HisA, Phosphoribosylformimino-5-aminoimidazole carboxamide ribonucleotide (ProFAR) isomerase (COG0106; EC 5.3.1.16): GLV81_RS20520 (WP_246186384.1, 158 aa), GLV81_RS20525 (WP_246186003.1, 115 aa)
  1-(5-phospho-beta-D-ribosyl)-5-[(5-phospho-beta-D-ribosylamino)methylideneamino]imidazole-4-carboxamide = 5-[(5-phospho-1-deoxy-D-ribulos-1-ylimino)methylamino]-1-(5-phospho-beta-D-ribosyl)imidazole-4-carboxamide
- HisF, Imidazole glycerol-phosphate, synthase subunit (COG0107; EC 4.3.2.10): GLV81_RS13510 (WP_246186002.1, 269 aa), GLV81_RS19465 (WP_197428272.1, 126 aa), GLV81_RS19470 (WP_197428273.1, 160 aa)
  5-[(5-phospho-1-deoxy-D-ribulos-1-ylimino)methylamino]-1-(5-phospho-beta-D-ribosyl)imidazole-4-carboxamide + L-glutamine = D-erythro-1-(imidazol-4-yl)glycerol 3-phosphate + 5-amino-1-(5-phospho-beta-D-ribosyl)imidazole-4-carboxamide + L-glutamate + H(+)
- HisH, Imidazole glycerol-phosphate synthase, glutamine amidotransferase subunit (COG0118; EC 4.3.2.10): GLV81_RS12220 (WP_197428274.1, 204 aa), GLV81_RS13520 (WP_157479338.1, 200 aa)
  5-[(5-phospho-1-deoxy-D-ribulos-1-ylimino)methylamino]-1-(5-phospho-beta-D-ribosyl)imidazole-4-carboxamide + L-glutamine = D-erythro-1-(imidazol-4-yl)glycerol 3-phosphate + 5-amino-1-(5-phospho-beta-D-ribosyl)imidazole-4-carboxamide + L-glutamate + H(+)
- HisB2, Imidazole glycerol-phosphate dehydratase (COG0131; EC 4.2.1.19): GLV81_RS13525 (WP_157479339.1, 381 aa)
  D-erythro-1-(imidazol-4-yl)glycerol 3-phosphate = 3-(imidazol-4-yl)-2-oxopropyl phosphate + H2O
- HisB1/GmhB, Histidinol phosphatase, HAD superfamily (COG0241; EC 3.1.3.15): GLV81_RS13525 (WP_157479339.1, 381 aa), GLV81_RS14345 (WP_157479483.1, 425 aa)
  L-histidinol phosphate + H2O = L-histidinol + phosphate
- HIS2, Histidinol phosphatase, PHP family (COG1387; EC 3.1.3.15): GLV81_RS04740 (WP_157477315.1, 560 aa)
  L-histidinol phosphate + H2O = L-histidinol + phosphate
- HisD, Histidinol dehydrogenase (COG0141; EC 1.1.1.23): GLV81_RS13535 (WP_246186004.1, 286 aa)
  L-histidinol + 2 NAD(+) + H2O = L-histidine + 2 NADH + 3 H(+)
